Pathway: Ether lipid metabolism - Tinamus guttatus (white-throated tinamou)
KEGG pathway tgt00565
Organism: Tinamus guttatus (white-throated tinamou) (Eukaryotes > Animals > Birds > Palaeognathae)
Derived from the reference map by orthology, which does not show that the pathway is active here.
Class: Metabolism > Lipid metabolism

[Sulfoglycolipids biosynthesis, ceramide/1-alkyl-2-acylglycerol => sulfatide/seminolipid (module M00067, complete in this genome)]
1. N-Acylsphingosine => Galactosylceramide. UDP-alpha-D-galactose + N-Acylsphingosine <=> UDP + Galactosylceramide (R01500, EC 2.4.1.47). Catalysed by ceramide galactosyltransferase: UGT8 (104569610), 104573043.
2. Galactosylceramide => Sulfatide. 3'-Phosphoadenylyl sulfate + Galactosylceramide <=> Adenosine 3',5'-bisphosphate + Sulfatide (R04017, EC 2.8.2.11). Catalysed by galactosylceramide sulfotransferase: GAL3ST1 (104571000).
3. New starting compound: 1-Alkyl-2-acylglycerol => Galactosyl-1-alkyl-2-acylglycerol. 1-Alkyl-2-acylglycerol + UDP-alpha-D-galactose <=> Galactosyl-1-alkyl-2-acylglycerol + UDP (R10804, EC 2.4.1.47). Catalysed by ceramide galactosyltransferase: UGT8, 104573043.
4. Galactosyl-1-alkyl-2-acylglycerol => Seminolipid. 3'-Phosphoadenylyl sulfate + Galactosyl-1-alkyl-2-acylglycerol <=> Adenosine 3',5'-bisphosphate + Seminolipid (R10805, EC 2.8.2.11). Catalysed by galactosylceramide sulfotransferase: GAL3ST1.

[Further reactions]
* 1-(1-Alkenyl)-sn-glycero-3-phosphocholine => sn-Glycero-3-phosphocholine. 1-(1-Alkenyl)-sn-glycero-3-phosphocholine + H2O <=> Aldehyde + sn-Glycero-3-phosphocholine (R02745, EC 3.3.2.2). Catalysed by alkenylglycerophosphocholine hydrolase: TMEM86A (104575394).
* sn-Glycero-3-phosphoethanolamine => 1-(1-Alkenyl)-sn-glycero-3-phosphoethanolamine. 1-(1-Alkenyl)-sn-glycero-3-phosphoethanolamine + H2O <=> Aldehyde + sn-Glycero-3-phosphoethanolamine (R03415, EC 3.3.2.2). Catalysed by alkenylglycerophosphocholine hydrolase: TMEM86A.
* O-1-Alk-1-enyl-2-acyl-sn-glycero-3-phosphoethanolamine => 1-(1-Alkenyl)-sn-glycero-3-phosphoethanolamine. O-1-Alk-1-enyl-2-acyl-sn-glycero-3-phosphoethanolamine + H2O <=> 1-(1-Alkenyl)-sn-glycero-3-phosphoethanolamine + Carboxylate (R07379, EC 3.1.1.4). Catalysed by secretory phospholipase A2: 104565214, PLA2G10 (104567578), PLA2G12B (104567953), PLA2G12A (104576393), 104580484, PLA2G1B (104581140); cytosolic phospholipase A2: PLA2G4E (104570720), 104571877, 104572318, 104572319, 104572320, 104572321, 104574541, 104574542, 104576791, PLA2G4B (104577714); calcium-independent phospholipase A2: PLA2G6 (104576749).
* 1-(1-Alkenyl)-sn-glycero-3-phosphoethanolamine => 1-(1-Alkenyl)-sn-glycerol. 1-(1-Alkenyl)-sn-glycero-3-phosphoethanolamine + H2O <=> 1-(1-Alkenyl)-sn-glycerol + Ethanolamine phosphate (R07380, EC 3.1.4.-). Catalysed by ectonucleotide pyrophosphatase/phosphodiesterase family member 6: ENPP6 (104566017).
* 1-(1-Alkenyl)-sn-glycero-3-phosphoethanolamine => 1-(1-Alkenyl)-sn-glycero-3-phosphate. 1-(1-Alkenyl)-sn-glycero-3-phosphoethanolamine + H2O <=> 1-(1-Alkenyl)-sn-glycero-3-phosphate + Ethanolamine (R07388, EC 3.1.4.39). Catalysed by ectonucleotide pyrophosphatase/phosphodiesterase family member 2: ENPP2 (104570117); lysophospholipase D: GDPD1 (104571483).
* O-1-Alk-1-enyl-2-acyl-sn-glycero-3-phosphoethanolamine <=> 1-Alkenyl-2-acylglycerol. O-1-Alk-1-enyl-2-acyl-sn-glycero-3-phosphoethanolamine + CMP <=> 1-Alkenyl-2-acylglycerol + CDP-ethanolamine (R07384, EC 2.7.8.1). Catalysed by ethanolaminephosphotransferase: 104570831, SELENOI (104578064); choline/ethanolamine phosphotransferase: CEPT1 (104576853).
* O-1-Alk-1-enyl-2-acyl-sn-glycero-3-phosphoethanolamine => 2-Acyl-1-(1-alkenyl)-sn-glycero-3-phosphate. O-1-Alk-1-enyl-2-acyl-sn-glycero-3-phosphoethanolamine + H2O <=> 2-Acyl-1-(1-alkenyl)-sn-glycero-3-phosphate + Ethanolamine (R07385, EC 3.1.4.4). Catalysed by phospholipase D1/2: PLD1 (104568368); phospholipase D3/4: PLD4 (104565920), PLD3 (104572763).
* 1-Alkyl-2-acetyl-sn-glycerol => 2-Acetyl-1-alkyl-sn-glycero-3-phosphocholine. CDP-choline + 1-Alkyl-2-acetyl-sn-glycerol <=> CMP + 2-Acetyl-1-alkyl-sn-glycero-3-phosphocholine (R04321, EC 2.7.8.2). Catalysed by diacylglycerol cholinephosphotransferase: CHPT1 (104578357); choline/ethanolamine phosphotransferase: CEPT1.
* 2-Acetyl-1-alkyl-sn-glycero-3-phosphocholine => 1-Organyl-2-lyso-sn-glycero-3-phosphocholine. 2-Acetyl-1-alkyl-sn-glycero-3-phosphocholine + H2O <=> 1-Organyl-2-lyso-sn-glycero-3-phosphocholine + Acetate (R04452, EC 3.1.1.47). Catalysed by platelet-activating factor acetylhydrolase: PAFAH2 (104581105); platelet-activating factor acetylhydrolase IB subunit alpha: PAFAH1B1 (104575410).
* 1-Organyl-2-lyso-sn-glycero-3-phosphocholine => 2-Acetyl-1-alkyl-sn-glycero-3-phosphocholine. Acetyl-CoA + 1-Organyl-2-lyso-sn-glycero-3-phosphocholine <=> CoA + 2-Acetyl-1-alkyl-sn-glycero-3-phosphocholine (R03437, EC 2.3.1.67). Catalysed by lysophosphatidylcholine acyltransferase / lyso-PAF acetyltransferase: LPCAT2 (104570888), LPCAT1 (104580524).
* 1-Organyl-2-lyso-sn-glycero-3-phosphocholine => 1-Radyl-2-acyl-sn-glycero-3-phosphocholine. Acyl-CoA + 1-Organyl-2-lyso-sn-glycero-3-phosphocholine <=> CoA + 1-Radyl-2-acyl-sn-glycero-3-phosphocholine (R03438, EC 2.3.1.23). Catalysed by lysophosphatidylcholine acyltransferase / lyso-PAF acetyltransferase: LPCAT2, LPCAT1.
* 1-Radyl-2-acyl-sn-glycero-3-phosphocholine => 1-Organyl-2-lyso-sn-glycero-3-phosphocholine. 1-Radyl-2-acyl-sn-glycero-3-phosphocholine + H2O <=> 1-Organyl-2-lyso-sn-glycero-3-phosphocholine + Carboxylate (R07387, EC 3.1.1.4). Catalysed by secretory phospholipase A2: 104565214, PLA2G10, PLA2G12B, PLA2G12A, 104580484, PLA2G1B; cytosolic phospholipase A2: PLA2G4E, 104571877, 104572318, 104572319, 104572320, 104572321, 104574541, 104574542, 104576791, PLA2G4B; calcium-independent phospholipase A2: PLA2G6.
* 2-Acyl-1-alkyl-sn-glycero-3-phosphate => 1-Alkyl-2-acylglycerol. 2-Acyl-1-alkyl-sn-glycero-3-phosphate + H2O <=> 1-Alkyl-2-acylglycerol + Orthophosphate (R04162, EC 3.1.3.4). Catalysed by phospholipid phosphatase: PLPP3 (104566121), PLPP1 (104579125), PLPP2 (104580095).
* 1-Alkyl-2-acylglycerol => 1-Alkyl-2-acylglycerophosphoethanolamine. CDP-ethanolamine + 1-Alkyl-2-acylglycerol <=> CMP + 1-Alkyl-2-acylglycerophosphoethanolamine (R06364, EC 2.7.8.1). Catalysed by ethanolaminephosphotransferase: 104570831, SELENOI; choline/ethanolamine phosphotransferase: CEPT1.
* 1-Alkyl-2-acylglycerol => 1-Radyl-2-acyl-sn-glycero-3-phosphocholine. 1-Alkyl-2-acylglycerol + CDP-choline <=> 1-Radyl-2-acyl-sn-glycero-3-phosphocholine + CMP (R07389, EC 2.7.8.2). Catalysed by diacylglycerol cholinephosphotransferase: CHPT1; choline/ethanolamine phosphotransferase: CEPT1.
* Acylglycerone phosphate => O-Alkylglycerone phosphate. Acylglycerone phosphate + Long-chain alcohol <=> O-Alkylglycerone phosphate + Long-chain acid anion (R04311, EC 2.5.1.26). Catalysed by alkyldihydroxyacetonephosphate synthase: AGPS (104581242).

[Compounds on the reference map, across all species]
sn-Glycero-3-phosphocholine; Plasmenylcholine; sn-Glycero-3-phosphoethanolamine; 2-Acetyl-1-alkyl-sn-glycero-3-phosphate; 1-Alkyl-sn-glycerol; 1-Alkyl-2-acylglycerol; Acylglycerone phosphate; 1-Alkenyl-2-acylglycerol; O-Alkylglycerone phosphate; 1-Alkyl-2-acetyl-sn-glycerol; 1-Alkyl-sn-glycero-3-phosphate; 1-Organyl-2-lyso-sn-glycero-3-phosphocholine; 1-O-Alkyl-2-acetyl-3-acyl-sn-glycerol; 1-Alkyl-2-acylglycerophosphoethanolamine; 1-(1-Alkenyl)-sn-glycero-3-phosphocholine; 2-Acetyl-1-alkyl-sn-glycero-3-phosphocholine; 1-(1-Alkenyl)-sn-glycero-3-phosphoethanolamine; O-1-Alk-1-enyl-2-acyl-sn-glycero-3-phosphoethanolamine; 1-Radyl-2-acyl-sn-glycero-3-phosphocholine; 2-Acyl-1-alkyl-sn-glycero-3-phosphate; 1-(1-Alkenyl)-sn-glycerol; 1-(1-Alkenyl)-sn-glycero-3-phosphate; 2-Acyl-1-(1-alkenyl)-sn-glycero-3-phosphate; Seminolipid; Galactosyl-1-alkyl-2-acylglycerol

[Modules complete in this genome]
* Sulfoglycolipids biosynthesis, ceramide/1-alkyl-2-acylglycerol => sulfatide/seminolipid (M00067)

[Related pathways]
* Glycerophospholipid metabolism
